Organism: Nonomuraea montanisoli. Proteins placed by automatic annotation (unreviewed entries).

Sub-pathway: CoA from (R)-pantothenate
Step 1 of 5: pantothenate kinase (EC 2.7.1.33). Genes: coaA (HTZ77_03255, A0A7Y6I2R7), coaX (HTZ77_14090, A0A7Y6M3T3)
  (R)-pantothenate + ATP = (R)-4'-phosphopantothenate + ADP + H(+) [RHEA:16373]
Step 3 of 5: phosphopantothenoylcysteine decarboxylase (EC 4.1.1.36); phosphopantothenate--cysteine ligase (CTP) (EC 6.3.2.5). Genes: coaBC (HTZ77_07645, A0A7Y6M2E3)
  N-[(R)-4-phosphopantothenoyl]-L-cysteine + H(+) = (R)-4'-phosphopantetheine + CO2 [RHEA:16793]
  (R)-4'-phosphopantothenate + L-cysteine + CTP = N-[(R)-4-phosphopantothenoyl]-L-cysteine + CMP + diphosphate + H(+) [RHEA:19397]
Step 4 of 5: pantetheine-phosphate adenylyltransferase (EC 2.7.7.3). Genes: coaD (HTZ77_26115, A0A7Y6M5S6)
  (R)-4'-phosphopantetheine + ATP + H(+) = 3'-dephospho-CoA + diphosphate [RHEA:19801]
Step 5 of 5: dephospho-CoA kinase (EC 2.7.1.24). Genes: coaE (HTZ77_23505, A0A7Y6M589)
  3'-dephospho-CoA + ATP = ADP + CoA + H(+) [RHEA:18245]

Pathway: coenzyme A biosynthesis (cofactor biosynthesis) in Nonomuraea montanisoli.
